EMBL GEMs Corynebacterium aquilae DSM 44791 S 613: Murein Recycling
Organism: Corynebacterium aquilae DSM 44791 S 613
4 reactions and 1 gene.
The model file names no subsystems; reactions are grouped by the subsystem or pathway that their identifiers have in BiGG, VMH, KEGG or MetaCyc, so a group may be only a fragment of its pathway.

- D-Alanyl-D-alanine + H2O -> 2 D-Alanine in the cytosol. D-alanine-D-alanine dipeptidase (EC 3.4.13.22), encoded by WP_084562709.1.
- Two linked disacharide tetrapeptide murein units (uncrosslinked, middle of chain) -> 2 N-Acetyl-D-glucosamine(anhydrous)N-Acetylmuramyl-tetrapeptide in the periplasm. Murein lytic transglycosylase (murein4p4p) (periplasm), no gene assigned.
- N-Acetyl-D-glucosamine(anhydrous)N-Acetylmuramyl-tetrapeptide + H2O -> D-Alanine + N-Acetyl-D-glucosamine(anhydrous)N-Acetylmuramyl-tripeptide in the periplasm. N-Acetyl-D-glucosamine(anhydrous)N-Acetylmuramyl-tetrapeptide L,D-carboxypeptidase (periplasmic), no gene assigned.
- N-Acetyl-D-glucosamine(anhydrous)N-Acetylmuramyl-tripeptide + H2O -> L-alanine-D-glutamate-meso-2,6-diaminoheptanedioate + N-Acetyl-D-glucosamine(anhydrous)N-Acetylmuramic acid in the periplasm. N-Acetyl-D-glucosamine(anhydrous)N-Acetylmuramyl-tripeptide amidase (periplasm), no gene assigned.